One subsystem of 8030 (GEMsforTrophicLevels), a genome-scale metabolic model of Salmo salar: 16 reactions and 40 genes.

- H2O + O2 + spermine -> 3-amino-propanal + H2O2 + spermidine in the cytosol. HMR_4078 (EC 1.5.3.17), encoded by LOC106602764 or LOC106609979.
- 3-amino-propanal + H2O + NADP+ -> beta-alanine + 2 H+ + NADPH in the cytosol. Aldehyde Dehydrogenase (NAD+) (EC 1.2.1.3), encoded by ENSSSAG00000004389 or aldh7a1 or LOC106581512 or aldh3a2b or LOC106578507 or aldh9a1a.1 or ENSSSAG00000051520 or al3a2 or aldh3a2.
- 3-amino-propanal + H2O + NAD+ -> beta-alanine + 2 H+ + NADH in the cytosol. HMR_7993 (EC 1.2.1.3), encoded by ENSSSAG00000004389 or aldh7a1 or LOC106581512 or aldh3a2b or LOC106578507 or aldh9a1a.1 or ENSSSAG00000051520 or al3a2 or aldh3a2.
- H2O + O2 + spermidine -> 1,3-diaminopropane + 4-aminobutanal + H2O2 in the cytosol. HMR_7991, no gene assigned.
- 1,3-diaminopropane + H2O + O2 -> 3-amino-propanal + H+ + H2O2 + NH3 in the cytosol. HMR_7992 (EC 1.4.3.6, 1.4.3.21, 1.4.3.22), encoded by LOC106601268 or LOC100194731 or ENSSSAG00000079489 or ENSSSAG00000079494 or aoc1.
- 1,3-diaminopropane + H2O + O2 -> 3-amino-propanal + H2O2 + NH4+ in the cytosol. 1, 3-Diaminopropane:Oxygen Oxidoreductase (Deaminating) (EC 1.4.3.6), encoded by LOC106601268 or LOC100194731 or ENSSSAG00000079489 or ENSSSAG00000079494 or aoc1. PMID 15035803, 8920635, 9653080.
- 4-aminobutanal + H2O + NAD+ -> 4-aminobutyrate + 2 H+ + NADH in the cytosol. HMR_4689, encoded by aldh9a1a.1.
- aspartate + H+ -> beta-alanine + CO2 in the cytosol. HMR_4174 (EC 4.1.1.11, 4.1.1.15), encoded by ENSSSAG00000047675 or LOC106581773 or ENSSSAG00000060455 or gad2 or ENSSSAG00000073123 or gad1a. PMID 10411630, 12887686, 1516767, 2878977, 6387051, 6707648.
- 3-oxopropanoate + glutamate <-> AKG + beta-alanine in the mitochondria. HMR_4330 (EC 2.6.1.55, 2.6.1.19), encoded by LOC106602007 or LOC106564456 or LOC106592407 or ENSSSAG00000022715 or ENSSSAG00000047317 or ENSSSAG00000058653. PMID 10447691, 23842, 3113494, 3132542, 4154214, 4719123, 7851425.
- 3-ureidopropionate + H+ + H2O -> beta-alanine + CO2 + NH3 in the cytosol. HMR_4347 (EC 3.5.1.6), encoded by ENSSSAG00000069472 or upb1. PMID 10542323, 15638804, 3678231.
- carnosine + H2O -> beta-alanine + histidine in the cytosol. HMR_4427 (EC 3.4.13.3, 3.4.13.20), encoded by LOC106569863 or LOC106588296. PMID 2334521, 4026801.
- 4-aminobutanal + H2O + NAD+ -> 4-aminobutyrate + 2 H+ + NADH in the mitochondria. HMR_4688 (EC 1.2.1.3, 1.2.1.19), encoded by ENSSSAG00000004389 or aldh7a1 or LOC106581512 or aldh3a2b or LOC106578507 or aldh9a1a.1 or ENSSSAG00000051520 or al3a2 or aldh3a2. PMID 2925663, 8155713, 8269919, 8786138, 9417993.
- acrylyl-CoA + H2O <-> 3-hydroxypropionyl-CoA in the mitochondria. HMR_4735 (EC 4.2.1.17), encoded by (LOC106611334 or LOC106603767) and (ENSSSAG00000052819 or ehhadh) and echs1. PMID 10671535.
- H2O + 3-hydroxypropionyl-CoA -> CoA + H+ + hydracrylate in the cytosol. 3-Hydroxyisobutyryl-Coenzyme A Hydrolase (EC 3.1.2.4), encoded by hibch. PMID 8824301.
- H2O + NAD+ + 3-amino-propanal -> beta-alanine + 2 H+ + NADH in the mitochondria. Beta-Aminopropion Aldehyde:NAD+ Oxidoreductase, Mitochondrial (EC 1.5.1.12), encoded by ENSSSAG00000004389 or aldh3a2b or LOC106578507 or ENSSSAG00000051520 or ENSSSAG00000065253 or aldh3a2 or LOC106582961.
- H2O + acrylyl-CoA -> 3-hydroxypropionyl-CoA in the peroxisome. Propenoyl Coenzyme A Hydrolase, Peroxisomal (EC 4.2.1.17), encoded by ENSSSAG00000052819 or ehhadh. PMID 8188243.

Subsystem: Beta-alanine metabolism